# Photosynthesis > calvin cycle > ribulose-1,5-bisphosphat carboxylase/oxygenase (RuBisCo) activity > RuBisCo regulation > carboxy-D-arabinitol-1-phosphatase (CA1PP)

Organism: Musa acuminata
Source: MapMan bin assignment (PLAZA 5.0)

Genes assigned to this bin (1):
- Ma06_g14890

Identifier: 1.2.1.3.4
Parent bin: Photosynthesis > calvin cycle > ribulose-1,5-bisphosphat carboxylase/oxygenase (RuBisCo) activity > RuBisCo regulation
